Transport, Inner Membrane in Arthrobacter luteolus NBRC 107841
Subsystem of EMBL GEMs Arthrobacter luteolus NBRC 107841, a genome-scale metabolic model of Arthrobacter luteolus NBRC 107841. It holds 135 reactions and 79 genes.
The model file names no subsystems; reactions are grouped by the subsystem or pathway that their identifiers have in BiGG, VMH, KEGG or MetaCyc, so a group may be only a fragment of its pathway.

reaction | equation | compartment | EC | gene rule | PMID
12DGR120tipp: 1,2 diacylglycerol transport via flipping (periplasm to cytoplasm, n-C12:0) | 1,2-Diacyl-sn-glycerol (didodecanoyl, n-C12:0) [periplasm] → 1,2-Diacyl-sn-glycerol (didodecanoyl, n-C12:0) [cytosol] | several | - | - | -
12DGR140tipp: 1,2 diacylglycerol transport via flipping (periplasm to cytoplasm, n-C14:0) | 1,2-Diacyl-sn-glycerol (ditetradecanoyl, n-C14:0) [periplasm] → 1,2-Diacyl-sn-glycerol (ditetradecanoyl, n-C14:0) [cytosol] | several | - | - | -
12DGR141tipp: 1,2 diacylglycerol transport via flipping (periplasm to cytoplasm, n-C14:1) | 1,2-Diacyl-sn-glycerol (ditetradec-7-enoyl, n-C14:1) [periplasm] → 1,2-Diacyl-sn-glycerol (ditetradec-7-enoyl, n-C14:1) [cytosol] | several | - | - | -
12DGR160tipp: 1,2 diacylglycerol transport via flipping (periplasm to cytoplasm, n-C16:0) | 1,2-Diacyl-sn-glycerol (dihexadecanoyl, n-C16:0) [periplasm] → 1,2-Diacyl-sn-glycerol (dihexadecanoyl, n-C16:0) [cytosol] | several | - | - | -
12DGR161tipp: 1,2 diacylglycerol transport via flipping (periplasm to cytoplasm, n-C16:1) | 1,2-Diacyl-sn-glycerol (dihexadec-9-enoyl, n-C16:1) [periplasm] → 1,2-Diacyl-sn-glycerol (dihexadec-9-enoyl, n-C16:1) [cytosol] | several | - | - | -
12DGR180tipp: 1,2 diacylglycerol transport via flipping (periplasm to cytoplasm, n-C18:0) | 1,2-Diacyl-sn-glycerol (dioctadecanoyl, n-C18:0) [periplasm] → 1,2-Diacyl-sn-glycerol (dioctadecanoyl, n-C18:0) [cytosol] | several | - | - | -
12DGR181tipp: 1,2 diacylglycerol transport via flipping (periplasm to cytoplasm, n-C18:1) | 1,2-Diacyl-sn-glycerol (dioctadec-11-enoyl, n-C18:1) [periplasm] → 1,2-Diacyl-sn-glycerol (dioctadec-11-enoyl, n-C18:1) [cytosol] | several | - | - | -
2AGPE120tipp: 2-Acyl-sn-glycero-3-phosphoethanolamine (n-C12:0) transporter via facilitated diffusion (periplasm) | 2-Acyl-sn-glycero-3-phosphoethanolamine (n-C12:0) [periplasm] → 2-Acyl-sn-glycero-3-phosphoethanolamine (n-C12:0) [cytosol] | several | - | - | -
2AGPE140tipp: 2-Acyl-sn-glycero-3-phosphoethanolamine (n-C14:0) transporter via facilitated diffusion (periplasm) | 2-Acyl-sn-glycero-3-phosphoethanolamine (n-C14:0) [periplasm] → 2-Acyl-sn-glycero-3-phosphoethanolamine (n-C14:0) [cytosol] | several | - | - | -
2AGPE141tipp: 2-Acyl-sn-glycero-3-phosphoethanolamine (n-C14:1) transporter via facilitated diffusion (periplasm) | 2-Acyl-sn-glycero-3-phosphoethanolamine (n-C14:1) [periplasm] → 2-Acyl-sn-glycero-3-phosphoethanolamine (n-C14:1) [cytosol] | several | - | - | -
2AGPE180tipp: 2-Acyl-sn-glycero-3-phosphoethanolamine (n-C18:0) transporter via facilitated diffusion (periplasm) | 2-Acyl-sn-glycero-3-phosphoethanolamine (n-C18:0) [periplasm] → 2-Acyl-sn-glycero-3-phosphoethanolamine (n-C18:0) [cytosol] | several | - | - | -
2AGPE181tipp: 2-Acyl-sn-glycero-3-phosphoethanolamine (n-C18:1) transporter via facilitated diffusion (periplasm) | 2-Acyl-sn-glycero-3-phosphoethanolamine (n-C18:1) [periplasm] → 2-Acyl-sn-glycero-3-phosphoethanolamine (n-C18:1) [cytosol] | several | - | - | -
2AGPG181tipp: 2-Acyl-sn-glycero-3-phosphoglycerol (n-C18:1) transporter via facilitated diffusion (periplasm) | 2-Acyl-sn-glycero-3-phosphoglycerol (n-C18:1) [periplasm] → 2-Acyl-sn-glycero-3-phosphoglycerol (n-C18:1) [cytosol] | several | - | - | -
3OXOADPt_pp: 3OXOADPt LPAREN pp RPAREN | H+ [periplasm] + 3-Oxoadipate [periplasm] ⇌ H+ [cytosol] + 3-Oxoadipate [cytosol] | several | - | WP_066296796.1 | -
4HOXPACt2pp: 4 hydroxyphenylacetate transport in via proton symport periplasm | H+ [periplasm] + 4-Hydroxyphenylacetate [periplasm] → H+ [cytosol] + 4-Hydroxyphenylacetate [cytosol] | several | - | WP_066296777.1 or WP_083521472.1 | -
5DGLCNt2rpp: 5-Dehydro-D-gluconate transport via proton symport, reversible (periplasm) | 5-Dehydro-D-gluconate [periplasm] + H+ [periplasm] ⇌ 5-Dehydro-D-gluconate [cytosol] + H+ [cytosol] | several | - | WP_066301566.1 | -
ACt2rpp: Acetate reversible transport via proton symport (periplasm) | Acetate [periplasm] + H+ [periplasm] ⇌ Acetate [cytosol] + H+ [cytosol] | several | - | WP_066302661.1 | -
ACt4pp: Na+/Acetate symport (periplasm) | Acetate [periplasm] + Sodium [periplasm] ⇌ Acetate [cytosol] + Sodium [cytosol] | several | - | WP_066302661.1 | -
ADEt2rpp: Adenine transport via proton symport (reversible) (periplasm) | Adenine [periplasm] + H+ [periplasm] ⇌ Adenine [cytosol] + H+ [cytosol] | several | - | WP_066300802.1 | -
AKGt2rpp: 2-oxoglutarate reversible transport via symport (periplasm) | 2-Oxoglutarate [periplasm] + H+ [periplasm] ⇌ 2-Oxoglutarate [cytosol] + H+ [cytosol] | several | - | WP_066296796.1 | -
ALAabcpp: L-alanine transport via ABC system (periplasm) | ATP [cytosol] + H2O [cytosol] + L-Alanine [periplasm] → ADP [cytosol] + L-Alanine [cytosol] + H+ [cytosol] + Phosphate [cytosol] | several | - | WP_066298958.1 and WP_066298960.1 and WP_066298962.1 and WP_066299406.1 and WP_083521558.1 | -
ALAALAabcpp: D-alanyl-D-alanine (DalaDala) transport via ABC system (periplasm) | ATP [cytosol] + H2O [cytosol] + D-Alanyl-D-alanine [periplasm] → ADP [cytosol] + D-Alanyl-D-alanine [cytosol] + H+ [cytosol] + Phosphate [cytosol] | several | - | (WP_066295389.1 and WP_066295392.1 and WP_066299715.1 and WP_066299718.1 and WP_083521324.1) or (WP_066295389.1 and WP_066299715.1 and WP_066299718.1 and WP_066301946.1 and WP_083521324.1) or (WP_066295389.1 and WP_066299715.1 and WP_066299718.1 and WP_083521324.1 and WP_083521666.1) | -
ALAt2pp: L-alanine transport in via proton symport (periplasm) | L-Alanine [periplasm] + H+ [periplasm] → L-Alanine [cytosol] + H+ [cytosol] | several | - | WP_066302196.1 | -
ASO3t4pp: Arsenite transporter via sodium antiport (periplasm) | Arsenite [cytosol] + Sodium [periplasm] → Sodium [cytosol] + Arsenite [periplasm] | several | - | WP_066298183.1 | -
ASO3t8pp: Arsenite efflux via ATP hydrolysis (periplasm) | Arsenite [cytosol] + ATP [cytosol] + H2O [cytosol] → ADP [cytosol] + H+ [cytosol] + Phosphate [cytosol] + Arsenite [periplasm] | several | 3.6.3.16 | WP_066299470.1 | -
ASPt2pp: L-aspartate transport in via proton symport (periplasm) | L-Aspartate [periplasm] + H+ [periplasm] → L-Aspartate [cytosol] + H+ [cytosol] | several | - | WP_066299238.1 | -
BALAt2pp: Beta-alanine transport in via proton symport (periplasm) | Beta-Alanine [periplasm] + H+ [periplasm] → Beta-Alanine [cytosol] + H+ [cytosol] | several | - | WP_066302196.1 | -
BUTt2rpp: Butyrate transport via proton symport, reversible (periplasm) | Butyrate (n-C4:0) [periplasm] + H+ [periplasm] ⇌ Butyrate (n-C4:0) [cytosol] + H+ [cytosol] | several | - | WP_066302661.1 | -
BUTt4pp: Butyrate transport via sodium symport (periplasm) | Butyrate (n-C4:0) [periplasm] + Sodium [periplasm] → Butyrate (n-C4:0) [cytosol] + Sodium [cytosol] | several | - | WP_066302661.1 | -
BZALCt2pp: Benzyl alcohol transport in via proton symport (periplasm) | H+ [periplasm] + Benzyl alcohol [periplasm] → H+ [cytosol] + Benzyl alcohol [cytosol] | several | - | - | -
BZt1pp: Benzoate transport in via proton symport (periplasm) | H+ [periplasm] + Benzoate [periplasm] → H+ [cytosol] + Benzoate [cytosol] | several | - | WP_066298710.1 | -
CGLYabcpp: L-Cysteinylglycine (Cys-Gly) transport via ABC system (periplasm) | ATP [cytosol] + H2O [cytosol] + Cys-Gly [periplasm] → ADP [cytosol] + Cys-Gly [cytosol] + H+ [cytosol] + Phosphate [cytosol] | several | - | (WP_066295389.1 and WP_066295392.1 and WP_066299715.1 and WP_066299718.1 and WP_083521324.1) or (WP_066295389.1 and WP_066299715.1 and WP_066299718.1 and WP_066301946.1 and WP_083521324.1) or (WP_066295389.1 and WP_066299715.1 and WP_066299718.1 and WP_083521324.1 and WP_083521666.1) | -
CHLt2pp: Choline transport via proton symport (periplasm) | Choline [periplasm] + H+ [periplasm] → Choline [cytosol] + H+ [cytosol] | several | - | WP_066296606.1 or WP_083521887.1 | -
CO2tpp: CO2 transporter via diffusion (periplasm) | CO2 [periplasm] ⇌ CO2 [cytosol] | several | - | none (spontaneous) | -
CRNDt2rpp: D-carnitine outward transport (H+ antiport) | D-Carnitine [periplasm] + H+ [periplasm] ⇌ D-Carnitine [cytosol] + H+ [cytosol] | several | - | WP_066296729.1 | -
CRNt2rpp: L-carnitine outward transport (H+ antiport) | L-Carnitine [periplasm] + H+ [periplasm] ⇌ L-Carnitine [cytosol] + H+ [cytosol] | several | - | WP_066296729.1 | -
CTBTabcpp: Crotonobetaine transport via ABC system (periplasm) | ATP [cytosol] + H2O [cytosol] + Crotonobetaine [periplasm] → ADP [cytosol] + Crotonobetaine [cytosol] + H+ [cytosol] + Phosphate [cytosol] | several | - | - | -
CTBTt2rpp: Cronobetaine outward transport (H+ antiport) | Crotonobetaine [periplasm] + H+ [periplasm] ⇌ Crotonobetaine [cytosol] + H+ [cytosol] | several | - | WP_066296729.1 | -
CYSabcpp: L-cysteine uptake via ABC system (periplasm) | ATP [cytosol] + H2O [cytosol] + L-Cysteine [periplasm] → ADP [cytosol] + L-Cysteine [cytosol] + H+ [cytosol] + Phosphate [cytosol] | several | 3.6.3.21 | WP_066296288.1 and WP_066299680.1 and WP_066299682.1 | -
DALAt2pp: D-alanine transport in via proton symport (periplasm) | D-Alanine [periplasm] + H+ [periplasm] → D-Alanine [cytosol] + H+ [cytosol] | several | - | WP_066302196.1 | -
D_LACt2pp: D-lactate transport via proton symport (periplasm) | H+ [periplasm] + D-Lactate [periplasm] ⇌ H+ [cytosol] + D-Lactate [cytosol] | several | - | WP_066298546.1 or WP_083521758.1 | -
DSERt2pp: D-serine transport in via proton symport (periplasm) | H+ [periplasm] + D-Serine [periplasm] → H+ [cytosol] + D-Serine [cytosol] | several | - | WP_066302196.1 | -
ETHSO3abcpp: Ethanesulfonate transport via ABC system (periplasm) | ATP [cytosol] + H2O [cytosol] + Ethanesulfonate [periplasm] → ADP [cytosol] + Ethanesulfonate [cytosol] + H+ [cytosol] + Phosphate [cytosol] | several | - | WP_066296639.1 and WP_066300879.1 and WP_083521684.1 | -
ETOHtrpp: Ethanol reversible transport via diffusion (periplasm) | Ethanol [periplasm] ⇌ Ethanol [cytosol] | several | - | none (spontaneous) | -
FACOAL40It2pp: Fatty-acid--CoA ligase (isobutanoate transport via vectoral Co-A coupling) | ATP [cytosol] + CoA [cytosol] + H+ [periplasm] + Isobutyrate [periplasm] → AMP [cytosol] + H+ [cytosol] + Diphosphate [cytosol] + Isobutyryl-CoA [cytosol] | several | - | - | -
G3PEabcpp: Sn-glycerol-3-phosphoethanolamine transport via ABC system (periplasm) | ATP [cytosol] + H2O [cytosol] + Sn-Glycero-3-phosphoethanolamine [periplasm] → ADP [cytosol] + Sn-Glycero-3-phosphoethanolamine [cytosol] + H+ [cytosol] + Phosphate [cytosol] | several | - | - | -
G3PGabcpp: Sn-glycerol-3-phosphoglycerol transport via ABC system (periplasm) | ATP [cytosol] + H2O [cytosol] + Glycerophosphoglycerol [periplasm] → ADP [cytosol] + Glycerophosphoglycerol [cytosol] + H+ [cytosol] + Phosphate [cytosol] | several | - | - | -
GALt2pp: D-galactose transport in via proton symport (periplasm) | D-Galactose [periplasm] + H+ [periplasm] → D-Galactose [cytosol] + H+ [cytosol] | several | - | WP_066301525.1 | -
GLCNt2rpp: D-gluconate transport via proton symport, reversible (periplasm) | D-Gluconate [periplasm] + H+ [periplasm] ⇌ D-Gluconate [cytosol] + H+ [cytosol] | several | - | WP_066296016.1 or WP_066301566.1 | -
GLCt2pp: D-glucose transport in via proton symport (periplasm) | D-Glucose [periplasm] + H+ [periplasm] → D-Glucose [cytosol] + H+ [cytosol] | several | - | WP_066301525.1 or WP_066302569.1 | -
GLNabcpp: L-glutamine transport via ABC system (periplasm) | ATP [cytosol] + H2O [cytosol] + L-Glutamine [periplasm] → ADP [cytosol] + L-Glutamine [cytosol] + H+ [cytosol] + Phosphate [cytosol] | several | 3.6.3.21 | (WP_066299680.1 and WP_066301235.1) or (WP_066298958.1 and WP_066298960.1 and WP_066298962.1 and WP_066299406.1 and WP_083521558.1) | -
GLUt2rpp: L-glutamate transport via proton symport, reversible (periplasm) | L-Glutamate [periplasm] + H+ [periplasm] ⇌ L-Glutamate [cytosol] + H+ [cytosol] | several | - | WP_066299238.1 | -
GLUABUTt7pp: 4-aminobutyrate/glutamate antiport (periplasm) | 4-Aminobutanoate [cytosol] + L-Glutamate [periplasm] ⇌ L-Glutamate [cytosol] + 4-Aminobutanoate [periplasm] | several | - | WP_083521491.1 | -
ABUTt2pp: 4-aminobutyrate transport in via proton symport (periplasm) | 4-Aminobutanoate [periplasm] + H+ [periplasm] → 4-Aminobutanoate [cytosol] + H+ [cytosol] | several | - | WP_066302081.1 | -
GLYBt2pp: Glycine betaine transport via proton symport (periplasm) | Glycine betaine [periplasm] + H+ [periplasm] → Glycine betaine [cytosol] + H+ [cytosol] | several | - | WP_066296729.1 | -
GLYC3Pt6pp: Glycerol-3-phosphate : phosphate antiporter (periplasm) | Phosphate [cytosol] + Glycerol 3-phosphate [periplasm] → Glycerol 3-phosphate [cytosol] + Phosphate [periplasm] | several | - | - | -
GLYCLTt2rpp: Glycolate transport via proton symport, reversible (periplasm) | Glycolate [periplasm] + H+ [periplasm] ⇌ Glycolate [cytosol] + H+ [cytosol] | several | - | WP_066298546.1 or WP_083521758.1 | -
GLYCLTt4pp: Glycolate transport via sodium symport (periplasm) | Glycolate [periplasm] + Sodium [periplasm] → Glycolate [cytosol] + Sodium [cytosol] | several | - | WP_066302661.1 | -
GLYCtpp: Glycerol transport via channel (periplasm) | Glycerol [cytosol] ⇌ Glycerol [periplasm] | several | - | none (spontaneous) | -
GLYt2pp: Glycine transport in via proton symport (periplasm) | Glycine [periplasm] + H+ [periplasm] → Glycine [cytosol] + H+ [cytosol] | several | - | WP_066302196.1 | -
GUAt2pp: Guanine transport in via proton symport (periplasm) | Guanine [periplasm] + H+ [periplasm] → Guanine [cytosol] + H+ [cytosol] | several | - | WP_066300802.1 | -
H2Otpp: H2O transport via diffusion (periplasm) | H2O [periplasm] ⇌ H2O [cytosol] | several | - | WP_083521328.1 (can also be spontaneous) | -
HEXt2rpp: Hexanoate transport via proton symport, reversible (periplasm) | H+ [periplasm] + Hexanoate (n-C6:0) [periplasm] ⇌ H+ [cytosol] + Hexanoate (n-C6:0) [cytosol] | several | - | - | -
HISabcpp: L-histidine transport via ABC system (periplasm) | ATP [cytosol] + H2O [cytosol] + L-Histidine [periplasm] → ADP [cytosol] + H+ [cytosol] + L-Histidine [cytosol] + Phosphate [cytosol] | several | 3.6.3.21 | (WP_066299680.1 and WP_066301235.1) or (WP_066298958.1 and WP_066298960.1 and WP_066298962.1 and WP_066299406.1 and WP_083521558.1) | -
HISt2rpp: L-histidine reversible transport via proton symport (periplasm) | H+ [periplasm] + L-Histidine [periplasm] ⇌ H+ [cytosol] + L-Histidine [cytosol] | several | - | WP_066302081.1 | -
HXANt2pp: Hypoxanthine transport in via proton symport (periplasm) | H+ [periplasm] + Hypoxanthine [periplasm] → H+ [cytosol] + Hypoxanthine [cytosol] | several | - | WP_066300802.1 | -
IDONt2rpp: L-idonate transport via proton symport, reversible (periplasm) | H+ [periplasm] + L-Idonate [periplasm] ⇌ H+ [cytosol] + L-Idonate [cytosol] | several | 3.6.3 | WP_066301566.1 | -
ISETACabcpp: Isethionate transport via ABC system (periplasm) | ATP [cytosol] + H2O [cytosol] + Isethionic acid [periplasm] → ADP [cytosol] + H+ [cytosol] + Isethionic acid [cytosol] + Phosphate [cytosol] | several | - | WP_066296639.1 and WP_066300879.1 and WP_083521684.1 | -
LCTSt3ipp: Lactose transport via proton aniport (periplasm) | Lactose [cytosol] + H+ [periplasm] → H+ [cytosol] + Lactose [periplasm] | several | - | WP_083521832.1 | -
LEUabcpp: L-leucine transport via ABC system (periplasm) | ATP [cytosol] + H2O [cytosol] + L-Leucine [periplasm] → ADP [cytosol] + H+ [cytosol] + L-Leucine [cytosol] + Phosphate [cytosol] | several | - | WP_066298958.1 and WP_066298960.1 and WP_066298962.1 and WP_066299406.1 and WP_083521558.1 | -
L_LACt2rpp: L-lactate reversible transport via proton symport (periplasm) | H+ [periplasm] + L-Lactate [periplasm] ⇌ H+ [cytosol] + L-Lactate [cytosol] | several | - | WP_066298546.1 or WP_083521758.1 | -
MEOHtrpp: Methanol reversible transport via diffusion (periplasm) | Methanol [periplasm] ⇌ Methanol [cytosol] | several | - | none (spontaneous) | -
MNt2pp: Manganese (Mn+2) transport in via proton symport (periplasm) | H+ [periplasm] + Mn2+ [periplasm] → H+ [cytosol] + Mn2+ [cytosol] | several | - | WP_066303180.1 or (WP_066303149.1 and WP_066303151.1 and WP_083521845.1) | -
MSO3abcpp: Methanesulfonate transport via ABC system (periplasm) | ATP [cytosol] + H2O [cytosol] + Methanesulfonate [periplasm] → ADP [cytosol] + H+ [cytosol] + Methanesulfonate [cytosol] + Phosphate [cytosol] | several | - | WP_066296639.1 and WP_066300879.1 and WP_083521684.1 | -
NH4t4pp: Ammonium transport out via K+ antiport (periplasm) | Potassium [cytosol] + Ammonium [periplasm] → Ammonium [cytosol] + Potassium [periplasm] | several | - | WP_066296172.1 | -
NMNPtpp: NMN permease (periplasm) | NMN [periplasm] → NMN [cytosol] | several | - | WP_066298315.1 | -
PA120abcpp: Phosphatidate transport via ABC system (n-C12:0, periplasm) | ATP [cytosol] + H2O [cytosol] + 1,2-didodecanoyl-sn-glycerol 3-phosphate [cytosol] → ADP [cytosol] + H+ [cytosol] + Phosphate [cytosol] + 1,2-didodecanoyl-sn-glycerol 3-phosphate [periplasm] | several | - | WP_066301747.1 or WP_083521486.1 | -
PA140abcpp: Phosphatidate transport via ABC system (n-C14:0, periplasm) | ATP [cytosol] + H2O [cytosol] + 1,2-ditetradecanoyl-sn-glycerol 3-phosphate [cytosol] → ADP [cytosol] + H+ [cytosol] + Phosphate [cytosol] + 1,2-ditetradecanoyl-sn-glycerol 3-phosphate [periplasm] | several | - | WP_066301747.1 or WP_083521486.1 | -
PA141abcpp: Phosphatidate transport via ABC system (n-C14:1, periplasm) | ATP [cytosol] + H2O [cytosol] + 1,2-ditetradec-7-enoyl-sn-glycerol 3-phosphate [cytosol] → ADP [cytosol] + H+ [cytosol] + Phosphate [cytosol] + 1,2-ditetradec-7-enoyl-sn-glycerol 3-phosphate [periplasm] | several | - | WP_066301747.1 or WP_083521486.1 | -
PA160abcpp: Phosphatidate transport via ABC system (n-C16:0, periplasm) | ATP [cytosol] + H2O [cytosol] + 1,2-dihexadecanoyl-sn-glycerol 3-phosphate [cytosol] → ADP [cytosol] + H+ [cytosol] + Phosphate [cytosol] + 1,2-dihexadecanoyl-sn-glycerol 3-phosphate [periplasm] | several | - | WP_066301747.1 or WP_083521486.1 | -
PA161abcpp: Phosphatidate transport via ABC system (n-C16:1, periplasm) | ATP [cytosol] + H2O [cytosol] + 1,2-dihexadec-9-enoyl-sn-glycerol 3-phosphate [cytosol] → ADP [cytosol] + H+ [cytosol] + Phosphate [cytosol] + 1,2-dihexadec-9-enoyl-sn-glycerol 3-phosphate [periplasm] | several | - | WP_066301747.1 or WP_083521486.1 | -
PA180abcpp: Phosphatidate transport via ABC system (n-C18:0, periplasm) | ATP [cytosol] + H2O [cytosol] + 1,2-dioctadecanoyl-sn-glycerol 3-phosphate [cytosol] → ADP [cytosol] + H+ [cytosol] + Phosphate [cytosol] + 1,2-dioctadecanoyl-sn-glycerol 3-phosphate [periplasm] | several | - | WP_066301747.1 or WP_083521486.1 | -
PA181abcpp: Phosphatidate transport via ABC system (n-C18:1, periplasm) | ATP [cytosol] + H2O [cytosol] + 1,2-dioctadec-11-enoyl-sn-glycerol 3-phosphate [cytosol] → ADP [cytosol] + H+ [cytosol] + Phosphate [cytosol] + 1,2-dioctadec-11-enoyl-sn-glycerol 3-phosphate [periplasm] | several | - | WP_066301747.1 or WP_083521486.1 | -
PACt3: Phenylacetic acid transport via sodium symport MSF | Sodium [periplasm] + Phenylacetic acid [periplasm] ⇌ Sodium [cytosol] + Phenylacetic acid [cytosol] | several | - | - | -
PE120abcpp: Phosphatidylethanolamine transport via ABC system (n-C12:0, periplasm) | ATP [cytosol] + H2O [cytosol] + Phosphatidylethanolamine (didodecanoyl, n-C12:0) [cytosol] → ADP [cytosol] + H+ [cytosol] + Phosphate [cytosol] + Phosphatidylethanolamine (didodecanoyl, n-C12:0) [periplasm] | several | - | WP_066301747.1 or WP_083521486.1 | -
PE140abcpp: Phosphatidylethanolamine transport via ABC system (n-C14:0, periplasm) | ATP [cytosol] + H2O [cytosol] + Phosphatidylethanolamine (ditetradecanoyl, n-C14:0) [cytosol] → ADP [cytosol] + H+ [cytosol] + Phosphate [cytosol] + Phosphatidylethanolamine (ditetradecanoyl, n-C14:0) [periplasm] | several | - | WP_066301747.1 or WP_083521486.1 | -
PE141abcpp: Phosphatidylethanolamine transport via ABC system (n-C14:1, periplasm) | ATP [cytosol] + H2O [cytosol] + Phosphatidylethanolamine (ditetradec-7-enoyl, n-C14:1) [cytosol] → ADP [cytosol] + H+ [cytosol] + Phosphate [cytosol] + Phosphatidylethanolamine (ditetradec-7-enoyl, n-C14:1) [periplasm] | several | - | WP_066301747.1 or WP_083521486.1 | -
PE160abcpp: Phosphatidylethanolamine transport via ABC system (n-C16:0, periplasm) | ATP [cytosol] + H2O [cytosol] + Phosphatidylethanolamine (dihexadecanoyl, n-C16:0) [cytosol] → ADP [cytosol] + H+ [cytosol] + Phosphate [cytosol] + Phosphatidylethanolamine (dihexadecanoyl, n-C16:0) [periplasm] | several | - | WP_066301747.1 or WP_083521486.1 | -
PE180abcpp: Phosphatidylethanolamine transport via ABC system (n-C18:0, periplasm) | ATP [cytosol] + H2O [cytosol] + Phosphatidylethanolamine (dioctadecanoyl, n-C18:0) [cytosol] → ADP [cytosol] + H+ [cytosol] + Phosphate [cytosol] + Phosphatidylethanolamine (dioctadecanoyl, n-C18:0) [periplasm] | several | - | WP_066301747.1 or WP_083521486.1 | -
PE181abcpp: Phosphatidylethanolamine transport via ABC system (n-C18:1, periplasm) | ATP [cytosol] + H2O [cytosol] + Phosphatidylethanolamine (dioctadec-11-enoyl, n-C18:1) [cytosol] → ADP [cytosol] + H+ [cytosol] + Phosphate [cytosol] + Phosphatidylethanolamine (dioctadec-11-enoyl, n-C18:1) [periplasm] | several | - | WP_066301747.1 or WP_083521486.1 | -
PG120abcpp: Phosphatidylglycerol transport via ABC system (n-C12:0, periplasm) | ATP [cytosol] + H2O [cytosol] + Phosphatidylglycerol (didodecanoyl, n-C12:0) [cytosol] → ADP [cytosol] + H+ [cytosol] + Phosphate [cytosol] + Phosphatidylglycerol (didodecanoyl, n-C12:0) [periplasm] | several | - | WP_066301747.1 or WP_083521486.1 | -
PG140abcpp: Phosphatidylglycerol transport via ABC system (n-C14:0, periplasm) | ATP [cytosol] + H2O [cytosol] + Phosphatidylglycerol (ditetradecanoyl, n-C14:0) [cytosol] → ADP [cytosol] + H+ [cytosol] + Phosphate [cytosol] + Phosphatidylglycerol (ditetradecanoyl, n-C14:0) [periplasm] | several | - | WP_066301747.1 or WP_083521486.1 | -
PG160abcpp: Phosphatidylglycerol transport via ABC system (n-C16:0, periplasm) | ATP [cytosol] + H2O [cytosol] + Phosphatidylglycerol (dihexadecanoyl, n-C16:0) [cytosol] → ADP [cytosol] + H+ [cytosol] + Phosphate [cytosol] + Phosphatidylglycerol (dihexadecanoyl, n-C16:0) [periplasm] | several | - | WP_066301747.1 or WP_083521486.1 | -
PG161abcpp: Phosphatidylglycerol transport via ABC system (n-C16:1, periplasm) | ATP [cytosol] + H2O [cytosol] + Phosphatidylglycerol (dihexadec-9-enoyl, n-C16:1) [cytosol] → ADP [cytosol] + H+ [cytosol] + Phosphate [cytosol] + Phosphatidylglycerol (dihexadec-9-enoyl, n-C16:1) [periplasm] | several | - | WP_066301747.1 or WP_083521486.1 | -
PG180abcpp: Phosphatidylglycerol transport via ABC system (n-C18:0, periplasm) | ATP [cytosol] + H2O [cytosol] + Phosphatidylglycerol (dioctadecanoyl, n-C18:0) [cytosol] → ADP [cytosol] + H+ [cytosol] + Phosphate [cytosol] + Phosphatidylglycerol (dioctadecanoyl, n-C18:0) [periplasm] | several | - | WP_066301747.1 or WP_083521486.1 | -
PG181abcpp: Phosphatidylglycerol transport via ABC system (n-C18:1, periplasm) | ATP [cytosol] + H2O [cytosol] + Phosphatidylglycerol (dioctadec-11-enoyl, n-C18:1) [cytosol] → ADP [cytosol] + H+ [cytosol] + Phosphate [cytosol] + Phosphatidylglycerol (dioctadec-11-enoyl, n-C18:1) [periplasm] | several | - | WP_066301747.1 or WP_083521486.1 | -
PGP141abcpp: Phosphatidylglycerophosphate transport via ABC system (n-C14:1, periplasm) | ATP [cytosol] + H2O [cytosol] + Phosphatidylglycerophosphate (ditetradec-7-enoyl, n-C14:1) [cytosol] → ADP [cytosol] + H+ [cytosol] + Phosphate [cytosol] + Phosphatidylglycerophosphate (ditetradec-7-enoyl, n-C14:1) [periplasm] | several | - | WP_066301747.1 or WP_083521486.1 | -
PGP160abcpp: Phosphatidylglycerophosphate transport via ABC system (n-C16:0, periplasm) | ATP [cytosol] + H2O [cytosol] + Phosphatidylglycerophosphate (dihexadecanoyl, n-C16:0) [cytosol] → ADP [cytosol] + H+ [cytosol] + Phosphate [cytosol] + Phosphatidylglycerophosphate (dihexadecanoyl, n-C16:0) [periplasm] | several | - | WP_066301747.1 or WP_083521486.1 | -
PGP181abcpp: Phosphatidylglycerophosphate transport via ABC system (n-C18:1, periplasm) | ATP [cytosol] + H2O [cytosol] + Phosphatidylglycerophosphate (dioctadec-11-enoyl, n-C18:1) [cytosol] → ADP [cytosol] + H+ [cytosol] + Phosphate [cytosol] + Phosphatidylglycerophosphate (dioctadec-11-enoyl, n-C18:1) [periplasm] | several | - | WP_066301747.1 or WP_083521486.1 | -
PPAt2pp: H+/Propionate symporter (periplasm) | H+ [periplasm] + Propionate (n-C3:0) [periplasm] → H+ [cytosol] + Propionate (n-C3:0) [cytosol] | several | - | WP_066302661.1 | -
PPAt4pp: Na+/Propionate symporter (periplasm) | Sodium [periplasm] + Propionate (n-C3:0) [periplasm] → Sodium [cytosol] + Propionate (n-C3:0) [cytosol] | several | - | WP_066302661.1 | -
PROabcpp: L-proline transport via ABC system (periplasm) | ATP [cytosol] + H2O [cytosol] + L-Proline [periplasm] → ADP [cytosol] + H+ [cytosol] + Phosphate [cytosol] + L-Proline [cytosol] | several | - | WP_066298958.1 and WP_066298960.1 and WP_066298962.1 and WP_066299406.1 and WP_083521558.1 | -
PROt2rpp: L-proline reversible transport via proton symport (periplasm) | H+ [periplasm] + L-Proline [periplasm] ⇌ H+ [cytosol] + L-Proline [cytosol] | several | - | WP_066296729.1 or WP_066299766.1 | -
PROGLYabcpp: L-Prolinylglycine (Pro-Gly) transport via ABC system (periplasm) | ATP [cytosol] + H2O [cytosol] + L-Prolinylglycine [periplasm] → ADP [cytosol] + H+ [cytosol] + Phosphate [cytosol] + L-Prolinylglycine [cytosol] | several | - | (WP_066295389.1 and WP_066295392.1 and WP_066299715.1 and WP_066299718.1 and WP_083521324.1) or (WP_066295389.1 and WP_066299715.1 and WP_066299718.1 and WP_066301946.1 and WP_083521324.1) or (WP_066295389.1 and WP_066299715.1 and WP_066299718.1 and WP_083521324.1 and WP_083521666.1) | -
PTRCabcpp: Putrescine transport via ABC system (periplasm) | ATP [cytosol] + H2O [cytosol] + Putrescine [periplasm] → ADP [cytosol] + H+ [cytosol] + Phosphate [cytosol] + Putrescine [cytosol] | several | 3.6.3.31 | WP_066298536.1 or (WP_066298605.1 and WP_083521577.1 and WP_083521578.1 and WP_083521604.1) or (WP_066302753.1 and WP_066302754.1 and WP_083521815.1 and WP_083521816.1) | -
PYRt2rpp: Pyruvate reversible transport via proton symport (periplasm) | H+ [periplasm] + Pyruvate [periplasm] ⇌ H+ [cytosol] + Pyruvate [cytosol] | several | - | WP_066302661.1 | -
PYRt4pp: Pyruvate transport via sodium symport | Sodium [periplasm] + Pyruvate [periplasm] → Sodium [cytosol] + Pyruvate [cytosol] | several | - | WP_066302661.1 | -
RIBabcpp: D-ribose transport via ABC system (periplasm) | ATP [cytosol] + H2O [cytosol] + D-Ribose [periplasm] → ADP [cytosol] + H+ [cytosol] + Phosphate [cytosol] + D-Ribose [cytosol] | several | 3.6.3.17 | WP_066299932.1 | -
SALCHS4abcpp: Salmochelin S4 transport via ABC system periplasm | ATP [cytosol] + H2O [cytosol] + Salmochelin-S4 [cytosol] → ADP [cytosol] + H+ [cytosol] + Phosphate [cytosol] + Salmochelin-S4 [periplasm] | several | - | WP_066297083.1 | -
SKMt2pp: Shikimate transport in via proton symport (periplasm) | H+ [periplasm] + Shikimate [periplasm] → H+ [cytosol] + Shikimate [cytosol] | several | - | WP_066299918.1 or WP_066300913.1 or WP_066301681.1 | -
SPMDabcpp: Spermidine transport via ABC system (periplasm) | ATP [cytosol] + H2O [cytosol] + Spermidine [periplasm] → ADP [cytosol] + H+ [cytosol] + Phosphate [cytosol] + Spermidine [cytosol] | several | 3.6.3.31 | (WP_066298605.1 and WP_083521577.1 and WP_083521578.1 and WP_083521604.1) or (WP_066302753.1 and WP_066302754.1 and WP_083521815.1 and WP_083521816.1) | -
TAURabcpp: Taurine transport via ABC system (periplasm) | ATP [cytosol] + H2O [cytosol] + Taurine [periplasm] → ADP [cytosol] + H+ [cytosol] + Phosphate [cytosol] + Taurine [cytosol] | several | 3.6.3.36 | WP_066296639.1 and WP_066300879.1 and WP_083521684.1 | -
TYRt2rpp: L-tyrosine reversible transport via proton symport (periplasm) | H+ [periplasm] + L-Tyrosine [periplasm] ⇌ H+ [cytosol] + L-Tyrosine [cytosol] | several | - | WP_066302081.1 | -
UHBZ1t_pp: UHBZ1t LPAREN pp RPAREN | H+ [periplasm] + 4-Hydroxybenzoate [periplasm] ⇌ 4-Hydroxybenzoate [cytosol] + H+ [cytosol] | several | - | - | -
URAt2pp: Uracil transport in via proton symport (periplasm) | H+ [periplasm] + Uracil [periplasm] → H+ [cytosol] + Uracil [cytosol] | several | - | WP_066300621.1 | -
URIt2pp: Uridine transport in via proton symport (periplasm) | H+ [periplasm] + Uridine [periplasm] ⇌ H+ [cytosol] + Uridine [cytosol] | several | - | - | -
VALt2rpp: L-valine reversible transport via proton symport (periplasm) | H+ [periplasm] + L-Valine [periplasm] ⇌ H+ [cytosol] + L-Valine [cytosol] | several | - | - | -
VANKpp: Vanillateproton symport transport | H+ [periplasm] + Vanillate [periplasm] ⇌ H+ [cytosol] + Vanillate [cytosol] | several | - | WP_083521757.1 | -
VNLNpp: Vanillinproton symport transport | H+ [periplasm] + Vanillin [periplasm] ⇌ H+ [cytosol] + Vanillin [cytosol] | several | - | WP_083521757.1 | -
ARBt2rpp: L-arabinose transport via proton symport (periplasm) | L-Arabinose [periplasm] + H+ [periplasm] ⇌ L-Arabinose [cytosol] + H+ [cytosol] | several | - | WP_066302042.1 | -
ARBt3ipp: L-arabinose transport via proton antiport (periplasm) | L-Arabinose [cytosol] + H+ [periplasm] → H+ [cytosol] + L-Arabinose [periplasm] | several | - | WP_083521832.1 | -
ARGabcpp: L-arginine transport via ABC system (periplasm) | ATP [cytosol] + H2O [cytosol] + L-Arginine [periplasm] → ADP [cytosol] + L-Arginine [cytosol] + H+ [cytosol] + Phosphate [cytosol] | several | 3.6.3.21 | WP_066299680.1 and WP_066301235.1 | -
ARGt3pp: L-arginine transport out via proton antiport (cytoplasm to periplasm) | L-Arginine [cytosol] + H+ [periplasm] → H+ [cytosol] + L-Arginine [periplasm] | several | - | WP_066300578.1 | -
ASO4rt2rpp: Arsenate reversible transport via symport (periplasm) | H+ [periplasm] + Arsenate [periplasm] ⇌ Arsenate [cytosol] + H+ [cytosol] | several | - | WP_066300739.1 | -
ASO4t4pp: Arsenate transporter via sodium antiport (periplasm) | Arsenate [cytosol] + Sodium [periplasm] → Sodium [cytosol] + Arsenate [periplasm] | several | - | WP_066298183.1 | -
DARBt2rpp: D-arabinose transport via proton symport (periplasm) | H+ [periplasm] + D Arabinose [periplasm] → H+ [cytosol] + D Arabinose [cytosol] | several | - | WP_066302042.1 | -
DARBt3ipp: D-arabinose transport via proton antiport (periplasm) | H+ [periplasm] + D Arabinose [cytosol] → H+ [cytosol] + D Arabinose [periplasm] | several | - | WP_066302348.1 or WP_083521832.1 | -
GTHRDabc2pp: Glutathione export via ABC system (cytoplasm to periplasm) | ATP [cytosol] + Reduced glutathione [cytosol] + H2O [cytosol] → ADP [cytosol] + H+ [cytosol] + Phosphate [cytosol] + Reduced glutathione [periplasm] | several | - | - | -
GTHRDabcpp: Reduced glutathione via ABC system (periplasm) | ATP [cytosol] + H2O [cytosol] + Reduced glutathione [periplasm] → ADP [cytosol] + Reduced glutathione [cytosol] + H+ [cytosol] + Phosphate [cytosol] | several | - | (WP_066295392.1 and WP_066295749.1 and WP_066298723.1 and WP_066301952.1) or (WP_066295392.1 and WP_066295749.1 and WP_066299860.1 and WP_066301952.1) or (WP_066295392.1 and WP_066299648.1 and WP_066299860.1 and WP_066301952.1) | -
LYSabcpp: L-lysine transport via ABC system (periplasm) | ATP [cytosol] + H2O [cytosol] + L-Lysine [periplasm] → ADP [cytosol] + H+ [cytosol] + L-Lysine [cytosol] + Phosphate [cytosol] | several | 3.6.3.21 | WP_066299680.1 and WP_066301235.1 | -
LYSt3pp: L-lysine transport out via proton antiport (cytoplasm to periplasm) | L-Lysine [cytosol] + H+ [periplasm] → H+ [cytosol] + L-Lysine [periplasm] | several | - | WP_066300578.1 or WP_066301916.1 | -
MELIBt2pp: Melibiose transport in via symport (periplasm) | H+ [periplasm] + Melibiose [periplasm] → H+ [cytosol] + Melibiose [cytosol] | several | - | - | -
MELIBt3ipp: Melibiose transport in via antiport (periplasm) | Melibiose [cytosol] + H+ [periplasm] → H+ [cytosol] + Melibiose [periplasm] | several | - | WP_083521832.1 | -
THRt2pp: L-threonine efflux transport via proton antiport (periplasm) | L-Threonine [cytosol] + H+ [periplasm] → H+ [cytosol] + L-Threonine [periplasm] | several | - | WP_066296804.1 or WP_066301116.1 | -
THRt2rpp: L-threonine reversible transport via proton symport (periplasm) | H+ [periplasm] + L-Threonine [periplasm] ⇌ H+ [cytosol] + L-Threonine [cytosol] | several | - | - | -